Organism: Photobacterium andalusiense. Proteins placed by automatic annotation (unreviewed entries).

Member: preQ1 synthase (EC 1.7.1.13). Genes: queF (PAND9192_03603, A0A1Y6MPM2)
  7-aminomethyl-7-carbaguanine + 2 NADP(+) = 7-cyano-7-carbaguanine + 2 NADPH + 3 H(+) [RHEA:13409]
Member: tRNA-guanosine(34) preQ1 transglycosylase (EC 2.4.2.29). Genes: tgt (PAND9192_03672, A0A1Y6MPL8)
  7-aminomethyl-7-carbaguanine + guanosine(34) in tRNA = 7-aminomethyl-7-carbaguanosine(34) in tRNA + guanine [RHEA:24104]
Member: S-adenosylmethionine:tRNA ribosyltransferase-isomerase (EC 2.4.99.17). Genes: queA (PAND9192_03673, A0A1Y6MPL4)
  7-aminomethyl-7-carbaguanosine(34) in tRNA + S-adenosyl-L-methionine = epoxyqueuosine(34) in tRNA + adenine + L-methionine + 2 H(+) [RHEA:32155]
Member: epoxyqueuosine reductase (EC 1.17.99.6). Genes: queG (PAND9192_03245, A0A1Y6MPB9)
  epoxyqueuosine(34) in tRNA + AH2 = queuosine(34) in tRNA + A + H2O [RHEA:32159]

Pathway: tRNA-queuosine biosynthesis (trna modification) in Photobacterium andalusiense.
